Organism: Companilactobacillus halodurans. Proteins placed by automatic annotation (unreviewed entries).

Sub-pathway: ppGpp from GTP
Step 1 of 2: GTP diphosphokinase (EC 2.7.6.5). Genes: FHL05_01235 (A0A5P0ZTW6)
  GTP + ATP = guanosine 3'-diphosphate 5'-triphosphate + AMP [RHEA:22088]

Not placed at a step:
Other members. Genes: FHL05_01885 (A0A5P0ZNR5), FHL05_05320 (A0A5P0ZWX5)

Pathway: ppGpp biosynthesis (purine metabolism) in Companilactobacillus halodurans.
